AGORA2 Barnesiella intestinihominis ERR1204051: Phenylalanine metabolism
Organism: Barnesiella intestinihominis ERR1204051
11 reactions and 10 genes.

1. 3-deoxy-D-arabino-heptulosonate 7-phosphate synthetase (DDPA), EC 4.1.2.15
   D-Erythrose 4-phosphate + Water + Phosphoenolpyruvate => 2-Dehydro-3-deoxy-D-arabino-heptonate 7-phosphate + hydrogenphosphate  (cytosol)
   Genes: unknown genes and ERR1204051.contigs.RAST.CDS.1777

2. 3-dehydroquinate synthase (DHQS), EC 4.2.3.4
   2-Dehydro-3-deoxy-D-arabino-heptonate 7-phosphate => 3-Dehydroquinate + hydrogenphosphate  (cytosol)
   Genes: ERR1204051.contigs.RAST.CDS.49

3. 3-dehydroquinate dehydratase, irreversible (DHQTi), EC 4.2.1.10
   3-Dehydroquinate => 3-Dehydroshikimate + Water  (cytosol)
   Genes: ERR1204051.contigs.RAST.CDS.1379

4. shikimate dehydrogenase (SHK3Dr), EC 1.1.1.25
   3-Dehydroshikimate + proton + Nicotinamide adenine dinucleotide phosphate - reduced <=> Nicotinamide adenine dinucleotide phosphate + Shikimate  (cytosol)
   Genes: ERR1204051.contigs.RAST.CDS.1824

5. shikimate kinase (SHKK), EC 2.7.1.71
   ATP + Shikimate => ADP + proton + Shikimate 5-phosphate  (cytosol)
   Genes: ERR1204051.contigs.RAST.CDS.611

6. 3-phosphoshikimate 1-carboxyvinyltransferase (PSCVT), EC 2.5.1.19
   Phosphoenolpyruvate + Shikimate 5-phosphate <=> 5-O-(1-Carboxyvinyl)-3-phosphoshikimate + hydrogenphosphate  (cytosol)
   Genes: ERR1204051.contigs.RAST.CDS.378

7. chorismate synthase (CHORS), EC 4.2.3.5
   5-O-(1-Carboxyvinyl)-3-phosphoshikimate => chorismate + hydrogenphosphate  (cytosol)
   Genes: ERR1204051.contigs.RAST.CDS.490

8. chorismate mutase (CHORM), EC 5.4.99.5
   chorismate => Prephenate  (cytosol)

9. L-arogenate:2-oxoglutarate aminotransferase (LARGNAT), EC 2.6.1.57
   L-Arogenate + Oxaloacetate <=> L-aspartate + Prephenate  (cytosol)
   Genes: ERR1204051.contigs.RAST.CDS.1778

10. prephenate dehydratase (PPNDH), EC 4.2.1.51
   proton + Prephenate => Carbon dioxide + Water + keto-phenylpyruvate  (cytosol)
   Genes: ERR1204051.contigs.RAST.CDS.1779

11. Phenylalanine Transaminase (PHETA1), EC 2.6.1.1, 2.6.1.42, 2.6.1.5, 2.6.1.57, 2.6.1.58, 2.6.1.9
   2-Oxoglutarate + L-phenylalanine <=> L-glutamate + keto-phenylpyruvate  (cytosol)
   Genes: ERR1204051.contigs.RAST.CDS.1778 or (unknown gene and ERR1204051.contigs.RAST.CDS.2440)

Genes: ERR1204051.contigs.RAST.CDS.490, ERR1204051.contigs.RAST.CDS.1777, ERR1204051.contigs.RAST.CDS.49, ERR1204051.contigs.RAST.CDS.1379, ERR1204051.contigs.RAST.CDS.1778, ERR1204051.contigs.RAST.CDS.2440, ERR1204051.contigs.RAST.CDS.1779, ERR1204051.contigs.RAST.CDS.378, ERR1204051.contigs.RAST.CDS.1824, ERR1204051.contigs.RAST.CDS.611